Organism: Mus musculus (translated from human by orthology)
Evidence: text mining, prediction, high-throughput screens or automatic expansion of pathway diagrams; not curated as such by hand

Text-mined or predicted regulation:
Transcription factors without a cited paper, each regulates transcription of [this gene product]: Ahr, Arnt, Atf2, Bach1, Bach2, Batf, Bcl6, Bhlhe40, Bmal1, Cbx2, Creb1, Crem, Ebf1, Erg, Fli1, Fosl2, Foxa2, Foxo1, Gata4, Gata6, Grhl2, Gtf2b, Hes1, Hoxb13, Junb, Mafb, Maff, Mafg, Mafk, Mef2a, Mef2c, Nfe2, Nfe2l1, Nr3c1, Pax5, Rbpj, Runx3, Smad4, Sox10, Sox11, Tbx21, Tcf12, Tcf3, Terf1, Terf2, Tp63, Znf143, Znf207, Znf750 [ReMap, DoRothEA confidence D]; Bcl11a, Irf4, Spib [HOCOMOCO, ReMap, DoRothEA confidence C]; Cebpa, Ctcf, E2f1, Egr1, Esr1, Ets1, Foxp1, Hnf4a, Sox2, Tal1, Tfap2c, Znf263 [PAZAR, DoRothEA confidence D]; Fos, Gata2, Gata3, Mitf, Stat1 [PAZAR, ReMap, DoRothEA confidence B]; Foxa1 [ARACNe-GTEx, PAZAR, DoRothEA confidence D]; Foxm1, Tcf7 [ARACNe-GTEx, ReMap, DoRothEA confidence C]; Meis1, Nfic [JASPAR, ReMap, DoRothEA confidence C]; Spi1 [HOCOMOCO, JASPAR, PAZAR, ReMap, DoRothEA confidence B]

Target: Dtnb
Identifier: G3UXH9